Glycine biosynthesis in Saccharopolyspora karakumensis

Class: Amino-acid biosynthesis. Proteins placed by automatic annotation (unreviewed entries).

Sub-pathway: glycine from L-serine
Step 1 of 1: glycine hydroxymethyltransferase (EC 2.1.2.1). Genes: glyA (E1202_22040, A0A4R5BEW6), glyA (E1202_15825, A0A4R5BUD6)
  (6R)-5,10-methylene-5,6,7,8-tetrahydrofolate + glycine + H2O = (6S)-5,6,7,8-tetrahydrofolate + L-serine [RHEA:15481]
